Organism: Gossypium hirsutum
Source: MapMan bin assignment (PLAZA 5.0)

Genes assigned to this bin (7):
Gohir.A07G127500, Gohir.A08G118600, Gohir.A12G126400, Gohir.D07G131800, Gohir.D08G139400, Gohir.D11G116000, Gohir.D12G129900

MapMan bin: Protein modification > cysteine disulfide formation > endoplasmic reticulum > protein disulfide isomerase (PDI-S)
Identifier: 18.12.1.6
Parent bin: Protein modification > cysteine disulfide formation > endoplasmic reticulum
